MapMan bin: Cellular respiration > tricarboxylic acid cycle > aconitase
Species: Petunia axillaris
Database: MapMan bin assignment (PLAZA 5.0)
Identifier: 2.3.2
Parent bin: Cellular respiration > tricarboxylic acid cycle

Genes assigned to this bin (4):
Peaxi162Scf00047g00166, Peaxi162Scf00462g00038, Peaxi162Scf00047g01818, Peaxi162Scf00007g00833
